L-arginine biosynthesis in Rugamonas brunnea

Class: Amino-acid biosynthesis. Proteins placed by automatic annotation (unreviewed entries).

Sub-pathway: N(2)-acetyl-L-ornithine from L-glutamate
Step 1 of 4: amino-acid N-acetyltransferase (EC 2.3.1.1). Genes: argA (H3H37_21765, A0A7W2IDW4)
  L-glutamate + acetyl-CoA = N-acetyl-L-glutamate + CoA + H(+) [RHEA:24292]
Step 1 of 4: amino-acid N-acetyltransferase (EC 2.3.1.1); glutamate N-acetyltransferase (EC 2.3.1.35). Genes: argJ (H3H37_04915, A0A7W2IAK9)
  L-glutamate + acetyl-CoA = N-acetyl-L-glutamate + CoA + H(+) [RHEA:24292]
  N(2)-acetyl-L-ornithine + L-glutamate = N-acetyl-L-glutamate + L-ornithine [RHEA:15349]
Step 2 of 4: acetylglutamate kinase (EC 2.7.2.8). Genes: argB (H3H37_06400, A0A7W2EQA1)
  N-acetyl-L-glutamate + ATP = N-acetyl-L-glutamyl 5-phosphate + ADP [RHEA:14629]
Step 3 of 4: N-acetyl-gamma-glutamyl-phosphate reductase (EC 1.2.1.38). Genes: argC (H3H37_04180, A0A7W2EPU6)
  N-acetyl-L-glutamate 5-semialdehyde + phosphate + NADP(+) = N-acetyl-L-glutamyl 5-phosphate + NADPH + H(+) [RHEA:21588]
Step 4 of 4: acetylornithine transaminase (EC 2.6.1.11). Genes: astC (H3H37_19265, A0A7W2EV55)
  N(2)-acetyl-L-ornithine + 2-oxoglutarate = N-acetyl-L-glutamate 5-semialdehyde + L-glutamate [RHEA:18049]

Sub-pathway: carbamoyl phosphate from bicarbonate
Step 1 of 1: carbamoyl-phosphate synthase (glutamine-hydrolyzing) (EC 6.3.5.5). Genes: carA (H3H37_02120, A0A7W2ENP0)
  hydrogencarbonate + L-glutamine + 2 ATP + H2O = carbamoyl phosphate + L-glutamate + 2 ADP + phosphate + 2 H(+) [RHEA:18633]
  L-glutamine + H2O = L-glutamate + NH4(+) [RHEA:15889]
Step 1 of 1: carbamoyl-phosphate synthase (glutamine-hydrolyzing) (EC 6.3.5.5); carbamoyl-phosphate synthase (ammonia) (EC 6.3.4.16). Genes: carB (H3H37_02115, A0A7W2ENP6)
  hydrogencarbonate + L-glutamine + 2 ATP + H2O = carbamoyl phosphate + L-glutamate + 2 ADP + phosphate + 2 H(+) [RHEA:18633]
  hydrogencarbonate + NH4(+) + 2 ATP = carbamoyl phosphate + 2 ADP + phosphate + 2 H(+) [RHEA:18029]

Sub-pathway: L-arginine from L-ornithine and carbamoyl phosphate
Step 1 of 3: ornithine carbamoyltransferase (EC 2.1.3.3). Genes: argF (H3H37_03670, A0A7W2EP90)
  carbamoyl phosphate + L-ornithine = L-citrulline + phosphate + H(+) [RHEA:19513]
Step 2 of 3: argininosuccinate synthase (EC 6.3.4.5). Genes: argG (H3H37_03675, A0A7W2EPC0)
  L-citrulline + L-aspartate + ATP = 2-(N(omega)-L-arginino)succinate + AMP + diphosphate + H(+) [RHEA:10932]
Step 3 of 3: argininosuccinate lyase (EC 4.3.2.1). Genes: argH (H3H37_21060, A0A7W2IDG2)
  2-(N(omega)-L-arginino)succinate = fumarate + L-arginine [RHEA:24020]
